# Arginine and proline metabolism - Nitrosopumilus piranensis
KEGG pathway nid00330
Organism: Nitrosopumilus piranensis (Prokaryotes > Archaea > Nitrososphaerota > Nitrosopumilus)
The steps and any description are KEGG's general ones. This genome's genes are matched to them by orthology.
Only part of this genome's gene assignments is listed here.
Class: Metabolism > Amino acid metabolism

Proline degradation, proline => glutamate (module M00970, complete in this genome)
1. L-Proline => (S)-1-Pyrroline-5-carboxylate. L-Proline + Quinone <=> (S)-1-Pyrroline-5-carboxylate + Hydroquinone (R01253, EC 1.5.5.2). Catalysed by proline dehydrogenase: NPIRD3C_1021.
2. (S)-1-Pyrroline-5-carboxylate <=> L-Glutamate 5-semialdehyde. L-Glutamate 5-semialdehyde <=> (S)-1-Pyrroline-5-carboxylate + H2O (R03314). Non-enzymatic.
3. L-Glutamate 5-semialdehyde => L-Glutamate. L-Glutamate 5-semialdehyde + NADP+ + H2O <=> L-Glutamate + NADPH + H+ (R13148, EC 1.2.1.88). Catalysed by 1-pyrroline-5-carboxylate dehydrogenase: NPIRD3C_1020.

Polyamine biosynthesis, arginine => agmatine => putrescine => spermidine (module M00133, partly present)
1. L-Arginine => Agmatine. L-Arginine <=> Agmatine + CO2 (R00566, EC 4.1.1.19). Catalysed by arginine decarboxylase: pdaD (NPIRD3C_0930).
2. Agmatine => Putrescine. Agmatine + H2O <=> Putrescine + Urea (R01157, EC 3.5.3.11). Catalysed by agmatinase: NPIRD3C_1019, NPIRD3C_1253.
3. New starting compound: S-Adenosyl-L-methionine => S-Adenosylmethioninamine. Reaction R00178.
4. S-Adenosylmethioninamine + Putrescine => Spermidine. Reaction R01920.

Further reactions
* Creatinine <=> Creatine. Creatinine + H2O <=> Creatine (R01884, EC 3.5.2.10). Catalysed by creatinine amidohydrolase: NPIRD3C_0613.
* L-Glutamate 5-semialdehyde => L-Glutamate. L-Glutamate 5-semialdehyde + NAD+ + H2O <=> L-Glutamate + NADH + H+ (R00245, EC 1.2.1.88). Catalysed by 1-pyrroline-5-carboxylate dehydrogenase: NPIRD3C_1020.
* (S)-1-Pyrroline-5-carboxylate => L-Glutamate. (S)-1-Pyrroline-5-carboxylate + NAD+ + 2 H2O <=> L-Glutamate + NADH + H+ (R00707, EC 1.2.1.88). Catalysed by 1-pyrroline-5-carboxylate dehydrogenase: NPIRD3C_1020.
* L-4-Hydroxyglutamate semialdehyde => L-erythro-4-Hydroxyglutamate. L-erythro-4-Hydroxyglutamate + NADH + H+ <=> L-4-Hydroxyglutamate semialdehyde + NAD+ + H2O (R05051, EC 1.2.1.88). Catalysed by 1-pyrroline-5-carboxylate dehydrogenase: NPIRD3C_1020.
* L-erythro-4-Hydroxyglutamate => (4R)-4-Hydroxy-2-oxoglutarate. L-erythro-4-Hydroxyglutamate + 2-Oxoglutarate <=> (4R)-4-Hydroxy-2-oxoglutarate + L-Glutamate (R05052, EC 2.6.1.1). Catalysed by aspartate aminotransferase: NPIRD3C_0557, NPIRD3C_1675, NPIRD3C_1728.
* L-1-Pyrroline-3-hydroxy-5-carboxylate => L-erythro-4-Hydroxyglutamate. L-1-Pyrroline-3-hydroxy-5-carboxylate + NAD+ + 2 H2O <=> L-erythro-4-Hydroxyglutamate + NADH + H+ (R04444, EC 1.2.1.88). Catalysed by 1-pyrroline-5-carboxylate dehydrogenase: NPIRD3C_1020.
* L-1-Pyrroline-3-hydroxy-5-carboxylate => L-erythro-4-Hydroxyglutamate. L-1-Pyrroline-3-hydroxy-5-carboxylate + NADP+ + 2 H2O <=> L-erythro-4-Hydroxyglutamate + NADPH + H+ (R04445, EC 1.2.1.88). Catalysed by 1-pyrroline-5-carboxylate dehydrogenase: NPIRD3C_1020.

Other genes on the map
* NPIRD3C_1333: hypothetical protein [K28013; EC 4.3.1.12]

Modules complete in this genome
* Proline degradation, proline => glutamate (M00970)
